# Lipoic acid metabolism - Microbacterium limosum
KEGG pathway mliy00785
Organism: Microbacterium limosum (Prokaryotes > Bacteria > Actinomycetota > Microbacterium)
Projected from a reference pathway through KEGG orthologs, so not all of it need apply to this organism.
Class: Metabolism > Metabolism of cofactors and vitamins

Pyruvate oxidation, pyruvate => acetyl-CoA (module M00307, complete in this genome)
1. Pyruvate + Thiamin diphosphate => 2-(alpha-Hydroxyethyl)thiamine diphosphate. Pyruvate + Thiamin diphosphate <=> 2-(alpha-Hydroxyethyl)thiamine diphosphate + CO2 (R00014, EC 1.2.4.1). Catalysed by pyruvate dehydrogenase E1 component: aceE (RYJ27_05885).
2. 2-(alpha-Hydroxyethyl)thiamine diphosphate + Enzyme N6-(lipoyl)lysine <=> [Dihydrolipoyllysine-residue acetyltransferase] S-acetyldihydrolipoyllysine + Thiamin diphosphate (R03270, EC 1.2.4.1). Catalysed by pyruvate dehydrogenase E1 component: aceE.
3. [Dihydrolipoyllysine-residue acetyltransferase] S-acetyldihydrolipoyllysine => Acetyl-CoA + Enzyme N6-(dihydrolipoyl)lysine. Acetyl-CoA + Enzyme N6-(dihydrolipoyl)lysine <=> CoA + [Dihydrolipoyllysine-residue acetyltransferase] S-acetyldihydrolipoyllysine (R02569, EC 2.3.1.12). Catalysed by pyruvate dehydrogenase E2 component (dihydrolipoyllysine-residue acetyltransferase): sucB (RYJ27_06090).
Alternative to steps 1-3: Pyruvate => Acetyl-CoA. Pyruvate + CoA + NAD+ <=> Acetyl-CoA + CO2 + NADH + H+ (R00209, EC 1.2.1.104). Catalysed by pyruvate dehydrogenase E1 component: aceE; dihydrolipoyl dehydrogenase: lpdA (RYJ27_04330), lpdA (RYJ27_06095); pyruvate dehydrogenase E2 component (dihydrolipoyllysine-residue acetyltransferase): sucB.
4. Enzyme N6-(dihydrolipoyl)lysine <=> Enzyme N6-(lipoyl)lysine. Enzyme N6-(dihydrolipoyl)lysine + NAD+ <=> Enzyme N6-(lipoyl)lysine + NADH + H+ (R07618, EC 1.8.1.4). Catalysed by dihydrolipoyl dehydrogenase: lpdA.

Lipoic acid biosynthesis, plants and bacteria, octanoyl-ACP => dihydrolipoyl-E2/H (module M00881, complete in this genome)
1. Octanoyl-[acp] => [Lipoyl-carrier protein E2]-N6-octanoyl-L-lysine. Octanoyl-[acp] + Lipoyl-carrier protein E2 <=> [Lipoyl-carrier protein E2]-N6-octanoyl-L-lysine + Acyl-carrier protein (R12427, EC 2.3.1.181). Catalysed by lipoyl(octanoyl) transferase: lipB (RYJ27_04815).
2. [Lipoyl-carrier protein E2]-N6-octanoyl-L-lysine => Enzyme N6-(dihydrolipoyl)lysine. [Lipoyl-carrier protein E2]-N6-octanoyl-L-lysine + [Fe-S] cluster scaffold protein carrying a [4Fe-4S]2+ cluster + 2 S-Adenosyl-L-methionine + 2 Reduced [2Fe-2S] ferredoxin + 8 H+ <=> Enzyme N6-(dihydrolipoyl)lysine + [Fe-S] cluster scaffold protein + 2 Hydrogen sulfide + 4 Fe2+ + 2 L-Methionine + 2 5'-Deoxyadenosine + 2 Oxidized [2Fe-2S] ferredoxin (R12423, EC 2.8.1.8). Catalysed by lipoyl synthase: lipA (RYJ27_04810).
3. From the substrate of step 1: Octanoyl-[acp] => [Glycine cleavage system H]-N6-octanoyl-L-lysine. Octanoyl-[acp] + Glycine cleavage system H <=> [Glycine cleavage system H]-N6-octanoyl-L-lysine + Acyl-carrier protein (R12428, EC 2.3.1.181). Catalysed by lipoyl(octanoyl) transferase: lipB.
4. [Glycine cleavage system H]-N6-octanoyl-L-lysine => Dihydrolipoylprotein. [Glycine cleavage system H]-N6-octanoyl-L-lysine + [Fe-S] cluster scaffold protein carrying a [4Fe-4S]2+ cluster + 2 S-Adenosyl-L-methionine + 2 Reduced [2Fe-2S] ferredoxin + 8 H+ <=> Dihydrolipoylprotein + [Fe-S] cluster scaffold protein + 2 Hydrogen sulfide + 4 Fe2+ + 2 L-Methionine + 2 5'-Deoxyadenosine + 2 Oxidized [2Fe-2S] ferredoxin (R12424, EC 2.8.1.8). Catalysed by lipoyl synthase: lipA.

Glycine cleavage system (module M00621, complete in this genome)
1. Glycine + Lipoylprotein <=> [Protein]-S8-aminomethyldihydrolipoyllysine + CO2 (R03425, EC 1.4.4.2). Catalysed by glycine cleavage system P protein (glycine dehydrogenase): gcvP (RYJ27_03455).
2. [Protein]-S8-aminomethyldihydrolipoyllysine + Tetrahydrofolate <=> Dihydrolipoylprotein + 5,10-Methylenetetrahydrofolate + Ammonia (R04125, EC 2.1.2.10). Catalysed by glycine cleavage system T protein (aminomethyltransferase): RYJ27_03445.
3. Dihydrolipoylprotein <=> Lipoylprotein. Dihydrolipoylprotein + NAD+ <=> Lipoylprotein + NADH + H+ (R03815, EC 1.8.1.4). Catalysed by dihydrolipoyl dehydrogenase: lpdA.
4. From the substrate of step 2: Glycine + Tetrahydrofolate => Ammonia + 5,10-Methylenetetrahydrofolate. Glycine + Tetrahydrofolate + NAD+ <=> 5,10-Methylenetetrahydrofolate + Ammonia + CO2 + NADH + H+ (R01221, EC 1.4.1.27). Catalysed by glycine cleavage system P protein (glycine dehydrogenase): gcvP; dihydrolipoyl dehydrogenase: lpdA; glycine cleavage system T protein (aminomethyltransferase): RYJ27_03445; glycine cleavage system H protein: gcvH (RYJ27_03450).

Further reactions
Links Enzyme N6-(dihydrolipoyl)lysine + 2-Methylpropanoyl-CoA and [Dihydrolipoyllysine-residue (2-methylpropanoyl)transferase] S-(2-methylpropanoyl)dihydrolipoyllysine. 2-Methylpropanoyl-CoA + Enzyme N6-(dihydrolipoyl)lysine <=> CoA + [Dihydrolipoyllysine-residue (2-methylpropanoyl)transferase] S-(2-methylpropanoyl)dihydrolipoyllysine (R02662, EC 2.3.1.168). Catalysed by 2-oxoisovalerate dehydrogenase E2 component (dihydrolipoyl transacylase): RYJ27_12985.
Links Enzyme N6-(dihydrolipoyl)lysine + (S)-2-Methylbutanoyl-CoA and [Dihydrolipoyllysine-residue (2-methylpropanoyl)transferase] S-(2-methylbutanoyl)dihydrolipoyllysine. (S)-2-Methylbutanoyl-CoA + Enzyme N6-(dihydrolipoyl)lysine <=> CoA + [Dihydrolipoyllysine-residue (2-methylpropanoyl)transferase] S-(2-methylbutanoyl)dihydrolipoyllysine (R03174, EC 2.3.1.168). Catalysed by 2-oxoisovalerate dehydrogenase E2 component (dihydrolipoyl transacylase): RYJ27_12985.
Links Enzyme N6-(dihydrolipoyl)lysine + 3-Methylbutanoyl-CoA and [Dihydrolipoyllysine-residue (2-methylpropanoyl)transferase] S-(3-methylbutanoyl)dihydrolipoyllysine. 3-Methylbutanoyl-CoA + Enzyme N6-(dihydrolipoyl)lysine <=> CoA + [Dihydrolipoyllysine-residue (2-methylpropanoyl)transferase] S-(3-methylbutanoyl)dihydrolipoyllysine (R04097, EC 2.3.1.168). Catalysed by 2-oxoisovalerate dehydrogenase E2 component (dihydrolipoyl transacylase): RYJ27_12985.
2-Oxoglutarate + Thiamin diphosphate => 3-Carboxy-1-hydroxypropyl-ThPP. 2-Oxoglutarate + Thiamin diphosphate <=> 3-Carboxy-1-hydroxypropyl-ThPP + CO2 (R00621, EC 1.2.4.2). Catalysed by multifunctional 2-oxoglutarate metabolism enzyme: RYJ27_08525.
3-Carboxy-1-hydroxypropyl-ThPP + Enzyme N6-(lipoyl)lysine <=> [Dihydrolipoyllysine-residue succinyltransferase] S-succinyldihydrolipoyllysine + Thiamin diphosphate (R03316, EC 1.2.4.2). Catalysed by multifunctional 2-oxoglutarate metabolism enzyme: RYJ27_08525.
Links Thiamin diphosphate + 3-Methyl-2-oxobutanoic acid and 2-Methyl-1-hydroxypropyl-ThPP. 3-Methyl-2-oxobutanoic acid + Thiamin diphosphate <=> 2-Methyl-1-hydroxypropyl-ThPP + CO2 (R07599, EC 1.2.4.4). Catalysed by 2-oxoisovalerate dehydrogenase E1 component subunit alpha: RYJ27_12995; 2-oxoisovalerate dehydrogenase E1 component subunit beta: RYJ27_12990.
Links 2-Methyl-1-hydroxypropyl-ThPP + Enzyme N6-(lipoyl)lysine and Thiamin diphosphate + [Dihydrolipoyllysine-residue (2-methylpropanoyl)transferase] S-(2-methylpropanoyl)dihydrolipoyllysine. 2-Methyl-1-hydroxypropyl-ThPP + Enzyme N6-(lipoyl)lysine <=> [Dihydrolipoyllysine-residue (2-methylpropanoyl)transferase] S-(2-methylpropanoyl)dihydrolipoyllysine + Thiamin diphosphate (R07600, EC 1.2.4.4). Catalysed by 2-oxoisovalerate dehydrogenase E1 component subunit alpha: RYJ27_12995; 2-oxoisovalerate dehydrogenase E1 component subunit beta: RYJ27_12990.
Links Thiamin diphosphate + 4-Methyl-2-oxopentanoate and 3-Methyl-1-hydroxybutyl-ThPP. 4-Methyl-2-oxopentanoate + Thiamin diphosphate <=> 3-Methyl-1-hydroxybutyl-ThPP + CO2 (R07601, EC 1.2.4.4). Catalysed by 2-oxoisovalerate dehydrogenase E1 component subunit alpha: RYJ27_12995; 2-oxoisovalerate dehydrogenase E1 component subunit beta: RYJ27_12990.
Links 3-Methyl-1-hydroxybutyl-ThPP + Enzyme N6-(lipoyl)lysine and Thiamin diphosphate + [Dihydrolipoyllysine-residue (2-methylpropanoyl)transferase] S-(3-methylbutanoyl)dihydrolipoyllysine. 3-Methyl-1-hydroxybutyl-ThPP + Enzyme N6-(lipoyl)lysine <=> [Dihydrolipoyllysine-residue (2-methylpropanoyl)transferase] S-(3-methylbutanoyl)dihydrolipoyllysine + Thiamin diphosphate (R07602, EC 1.2.4.4). Catalysed by 2-oxoisovalerate dehydrogenase E1 component subunit alpha: RYJ27_12995; 2-oxoisovalerate dehydrogenase E1 component subunit beta: RYJ27_12990.
Links Thiamin diphosphate + (S)-3-Methyl-2-oxopentanoic acid and 2-Methyl-1-hydroxybutyl-ThPP. (S)-3-Methyl-2-oxopentanoic acid + Thiamin diphosphate <=> 2-Methyl-1-hydroxybutyl-ThPP + CO2 (R07603, EC 1.2.4.4). Catalysed by 2-oxoisovalerate dehydrogenase E1 component subunit alpha: RYJ27_12995; 2-oxoisovalerate dehydrogenase E1 component subunit beta: RYJ27_12990.
Links 2-Methyl-1-hydroxybutyl-ThPP + Enzyme N6-(lipoyl)lysine and Thiamin diphosphate + [Dihydrolipoyllysine-residue (2-methylpropanoyl)transferase] S-(2-methylbutanoyl)dihydrolipoyllysine. 2-Methyl-1-hydroxybutyl-ThPP + Enzyme N6-(lipoyl)lysine <=> [Dihydrolipoyllysine-residue (2-methylpropanoyl)transferase] S-(2-methylbutanoyl)dihydrolipoyllysine + Thiamin diphosphate (R07604, EC 1.2.4.4). Catalysed by 2-oxoisovalerate dehydrogenase E1 component subunit alpha: RYJ27_12995; 2-oxoisovalerate dehydrogenase E1 component subunit beta: RYJ27_12990.
[Dihydrolipoyllysine-residue succinyltransferase] S-succinyldihydrolipoyllysine => Succinyl-CoA + Enzyme N6-(dihydrolipoyl)lysine. Succinyl-CoA + Enzyme N6-(dihydrolipoyl)lysine <=> CoA + [Dihydrolipoyllysine-residue succinyltransferase] S-succinyldihydrolipoyllysine (R02570, EC 2.3.1.61). Catalysed by multifunctional 2-oxoglutarate metabolism enzyme: RYJ27_08525.
(R)-Lipoate => Lipoyl-AMP. ATP + (R)-Lipoate <=> Diphosphate + Lipoyl-AMP (R07770, EC 6.3.1.20). Catalysed by lipoate---protein ligase: RYJ27_01475.
Octanoic acid => [Lipoyl-carrier protein E2]-N6-octanoyl-L-lysine. ATP + Octanoic acid + Lipoyl-carrier protein E2 <=> [Lipoyl-carrier protein E2]-N6-octanoyl-L-lysine + AMP + Diphosphate (R12429, EC 6.3.1.20). Catalysed by lipoate---protein ligase: RYJ27_01475.
(R)-Lipoate => Lipoylprotein. ATP + (R)-Lipoate + Glycine cleavage system H <=> Lipoylprotein + AMP + Diphosphate (R12433, EC 6.3.1.20). Catalysed by lipoate---protein ligase: RYJ27_01475.
Dihydrolipoate => Dihydrolipoyl-AMP. ATP + Dihydrolipoate <=> Dihydrolipoyl-AMP + Diphosphate (R12434). Catalysed by lipoate---protein ligase: RYJ27_01475.
(R)-Lipoate => Enzyme N6-(lipoyl)lysine. ATP + (R)-Lipoate + Lipoyl-carrier protein E2 <=> Enzyme N6-(lipoyl)lysine + AMP + Diphosphate (R12449, EC 6.3.1.20). Catalysed by lipoate---protein ligase: RYJ27_01475.

Modules complete in this genome
Glycine cleavage system (M00621)
Pyruvate oxidation, pyruvate => acetyl-CoA (M00307)
Lipoic acid biosynthesis, plants and bacteria, octanoyl-ACP => dihydrolipoyl-E2/H (M00881)
